Organism: Habropoda laboriosa. Proteins placed by automatic annotation (unreviewed entries).

Sub-pathway: serotonin from L-tryptophan
Step 1 of 2: tryptophan 5-monooxygenase (EC 1.14.16.4). Genes: WH47_11585 (A0A0L7R9H6)
  (6R)-L-erythro-5,6,7,8-tetrahydrobiopterin + L-tryptophan + O2 = 5-hydroxy-L-tryptophan + (4aS,6R)-4a-hydroxy-L-erythro-5,6,7,8-tetrahydrobiopterin [RHEA:16709]

Pathway: serotonin biosynthesis (aromatic compound metabolism) in Habropoda laboriosa.
